A KEGG organism pathway
Organism: Pseudoalteromonas translucida KMM 520 (Prokaryotes > Bacteria > other Gammaproteobacteria > Pseudoalteromonas)
Derived from the reference map by orthology, which does not show that the pathway is active here.

[Reactions]
- 5-Fluoromuconolactone => 2-Maleylacetate. 5-Fluoromuconolactone + H2O <=> 2-Maleylacetate + Hydrofluoric acid (R08120, EC 3.1.1.45). Catalysed by carboxymethylenebutenolidase: PTRA_a2645.
- 4-Fluoromuconolactone => 2-Maleylacetate. 4-Fluoromuconolactone + H2O <=> 2-Maleylacetate + Hydrofluoric acid (R08121, EC 3.1.1.45). Catalysed by carboxymethylenebutenolidase: PTRA_a2645.

[Compounds on the reference map, across all species]
Catechol; 2-Maleylacetate; 2-Chlorobenzoate; 2-Fluorobenzoate; 3-Fluorobenzoate; 4-Chlorobenzoate; 4-Fluorobenzoate; 4-Fluorobenzoyl-CoA; 4-Hydroxybenzoyl-CoA; 3,5-Dibromo-4-hydroxybenzoate; Bromoxynil; 4-Chlorobenzoyl-CoA; 2,4-Dichlorobenzoate; 2,4-Dichlorobenzoyl-CoA; Fluorobenzene; 3,5-Dibromo-4-hydroxybenzamide; 2,6-Dibromophenol; 2,6-Dibromohydroquinone; 2-Bromomaleylacetate; 3-Fluorocatechol; 4-Fluorocatechol; 3-Fluoro-cis,cis-muconate; 2-Fluoro-cis,cis-muconate; 4-Fluoromuconolactone; 5-Fluoromuconolactone; 3-Fluorocyclohexadiene-cis,cis-1,2-diol-1-carboxylate; 5-Fluorocyclohexadiene-cis,cis-1,2-diol-1-carboxylate; 4-Fluorocyclohexadiene-cis,cis-1,2-diol-1-carboxylate; 6-Fluorocyclohexadiene-cis,cis-1,2-diol-1-carboxylate; 2-Fluorocyclohexadiene-cis,cis-1,2-diol-1-carboxylate; 4-Fluorocyclohexadiene-cis,cis-1,2-diol; 1-Fluorocyclohexadiene-cis,cis-1,2-diol

The pathway described above: Fluorobenzoate degradation - Pseudoalteromonas translucida KMM 520
KEGG pathway ptn00364
Class: Metabolism > Xenobiotics biodegradation and metabolism

[Related pathways]
- Benzoate degradation; Dioxin degradation
